One subsystem of AGORA2 Blautia obeum ATCC 29174, a genome-scale metabolic model of Blautia obeum ATCC 29174, version 2.01: 9 reactions and 11 genes.

reaction | equation | compartment | EC | gene rule | PMID
Alanine glyoxylate aminotransferase (irreversible) | L-alanine + glyoxylate → Glycine + Pyruvate | cytosol | 2.6.1.44 | g.1354.peg.1682 and unknown gene | -
Alanine Racemase | L-alanine ⇌ D-alanine | cytosol | 5.1.1.1 | g.1354.peg.3214 | -
D-alanine--D-alanine ligase (EC 6.3.2.4) | 2 D-alanine + ATP → ADP + D-Alanyl-D-alanine + H+ + phosphate | cytosol | 6.3.2.4 | - | -
N-Acetyl-L-Aspartate Amidohydrolase | N-acetyl-L-aspartate(2-) + H2O → Acetate + L-aspartate | cytosol | 3.5.1.15 | g.1354.peg.43 | -
Argininosuccinate Synthase | L-aspartate + ATP + L-citrulline → AMP + N(omega)-(L-Arginino)succinate + H+ + Diphosphate | cytosol | 6.3.4.5 | g.1354.peg.211 | -
Argininosuccinate Lyase | N(omega)-(L-Arginino)succinate ⇌ L-arginine + Fumarate | cytosol | 4.3.2.1 | g.1354.peg.2810 | -
Asparagine Synthase (Glutamine-Hydrolysing) | L-aspartate + ATP + L-glutamine + H2O → AMP + L-asparagine + L-glutamate + H+ + Diphosphate | cytosol | 6.3.5.4 | g.1354.peg.3454 | -
Aspartate Transaminase | 2-Oxoglutarate + L-aspartate ⇌ L-glutamate + Oxaloacetate | cytosol | 2.6.1.1 | g.1354.peg.930 or g.1354.peg.2684 or g.1354.peg.1617 or g.1354.peg.2051 | -
asparagine synthetase | L-aspartate + ATP + Ammonium → AMP + L-asparagine + H+ + Diphosphate | cytosol | 6.3.1.1 | g.1354.peg.2485 | -

Subsystem: Alanine and aspartate metabolism